One subsystem of Path2Models BMID000000141329, a genome-scale metabolic model of Nectria haematococca (strain 77-13-4 / ATCC MYA-4622 / FGSC 9596 / MPVI): 45 reactions and 48 genes.
The model assigns no subsystems; reactions are grouped by the KEGG pathway of their KEGG reaction, so a group may be only a fragment of its pathway. Arrows are two-way because the pipeline did not curate directions.

1. 2-(Nomega-L-arginino)succinate arginine-lyase (fumarate-forming), EC 4.3.2.1
   L-argininium(1+) + fumarate(2-) ⇌ (N(omega)-L-arginino)succinate(1-)  (intracellular)
   Genes: NECHADRAFT_57238
   KEGG R01086

2. L-Citrulline:L-aspartate ligase (AMP-forming), EC 6.3.4.5
   H(+) + diphosphate(3-) + AMP + (N(omega)-L-arginino)succinate(1-) ⇌ L-citrulline zwitterion + ATP + L-aspartate(1-)  (intracellular)
   Genes: NECHADRAFT_71647
   KEGG R01954

3. Carbamoyl-phosphate:L-ornithine carbamoyltransferase, EC 2.1.3.3
   H(+) + L-citrulline zwitterion + phosphate ⇌ L-ornithinium(1+) + carbamoyl phosphate(2-)  (intracellular)
   Genes: NECHADRAFT_59863
   KEGG R01398

4. L-Arginine amidinohydrolase, EC 3.5.3.1
   H2O + L-argininium(1+) ⇌ L-ornithinium(1+) + urea  (intracellular)
   Genes: NECHADRAFT_60667 or NECHADRAFT_74229
   KEGG R00551

5. N2-Acetyl-L-ornithine amidohydrolase, EC 3.5.1.14, 3.5.1.16
   H2O + N(2)-acetyl-L-ornithine zwitterion ⇌ L-ornithinium(1+) + acetate  (intracellular)
   Genes: NECHADRAFT_45632 or NECHADRAFT_96275
   KEGG R00669

6. N2-Acetyl-L-ornithine:L-glutamate N-acetyltransferase, EC 2.3.1.35
   L-ornithinium(1+) + N-acetyl-L-glutamate(2-) ⇌ N(2)-acetyl-L-ornithine zwitterion + L-glutamate  (intracellular)
   Genes: NECHADRAFT_96275 or NECHADRAFT_45632
   KEGG R02282

7. N2-Acetyl-L-ornithine:2-oxoglutarate aminotransferase, EC 2.6.1.11
   2-oxoglutarate + N(2)-acetyl-L-ornithine zwitterion ⇌ 2-acetamido-5-oxopentanoate + L-glutamate  (intracellular)
   Genes: NECHADRAFT_102962
   KEGG R02283

8. N-acetyl-L-glutamate-5-semialdehyde:NADP+ 5-oxidoreductase (phosphrylating), EC 1.2.1.38
   H(+) + N-acetyl-L-gamma-glutamyl phosphate(3-) + NADPH ⇌ 2-acetamido-5-oxopentanoate + NADP(+) + phosphate  (intracellular)
   Genes: NECHADRAFT_103816 or NECHADRAFT_41166
   KEGG R03443

9. L-Glutamate:NADP+ oxidoreductase (deaminating), EC 1.4.1.13, 1.4.1.2, 1.4.1.3, 1.4.1.4
   H2O + NADP(+) + L-glutamate ⇌ H(+) + NH4(+) + 2-oxoglutarate + NADPH  (intracellular)
   Genes: NECHADRAFT_71772 or NECHADRAFT_57063 or NECHADRAFT_62039
   KEGG R00248

10. L-glutamate:NAD+ oxidoreductase (deaminating), EC 1.4.1.2, 1.4.1.3, 1.4.1.4
   H2O + NAD(+) + L-glutamate ⇌ H(+) + NADH(2-) + NH4(+) + 2-oxoglutarate  (intracellular)
   Genes: NECHADRAFT_62039 or NECHADRAFT_71772 or NECHADRAFT_57063
   KEGG R00243

11. L-Ornithine:2-oxo-acid aminotransferase, EC 2.6.1.13
   L-ornithinium(1+) + 2-oxoglutarate ⇌ L-glutamic 5-semialdehyde zwitterion + L-glutamate  (intracellular)
   Genes: NECHADRAFT_52835 or NECHADRAFT_71070
   KEGG R00667

12. L-Glutamate 5-semialdehyde:NAD+ oxidoreductase, EC 1.5.1.12
   H2O + L-glutamic 5-semialdehyde zwitterion + NAD(+) ⇌ 2 H(+) + NADH(2-) + L-glutamate  (intracellular)
   Genes: NECHADRAFT_75603 or NECHADRAFT_98405 or NECHADRAFT_98739
   KEGG R00245

13. L-Glutamate:ammonia ligase (ADP-forming), EC 6.3.1.2
   H(+) + L-glutamine zwitterion + ADP + phosphate ⇌ NH4(+) + ATP + L-glutamate  (intracellular)
   Genes: NECHADRAFT_104591 or NECHADRAFT_37029 or NECHADRAFT_61028
   KEGG R00253

14. (S)-1-pyrroline-5-carboxylate:NAD+ oxidoreductase, EC 1.5.1.-, 1.5.1.12
   2 H2O + (S)-1-pyrroline-5-carboxylate + NAD(+) ⇌ H(+) + NADH(2-) + L-glutamate  (intracellular)
   Genes: NECHADRAFT_75603 or NECHADRAFT_98405 or NECHADRAFT_98739
   KEGG R00707

15. (S)-1-pyrroline-5-carboxylate:NADP+ oxidoreductase, EC 1.5.1.12
   2 H2O + (S)-1-pyrroline-5-carboxylate + NADP(+) ⇌ H(+) + NADPH + L-glutamate  (intracellular)
   Genes: NECHADRAFT_75603 or NECHADRAFT_98405 or NECHADRAFT_98739
   KEGG R00708

16. acetyl-CoA:L-glutamate N-acetyltransferase, EC 2.1.4.1, 2.3.1.1
   H(+) + CoA + N-acetyl-L-glutamate(2-) ⇌ acetyl-CoA(4-) + L-glutamate  (intracellular)
   Genes: NECHADRAFT_96275 or NECHADRAFT_96787
   KEGG R00259

17. L-erythro-4-hydroxyglutamate:2-oxoglutarate aminotransferase, EC 2.6.1.1, 2.6.1.23
   2-oxoglutarate + 4-hydroxy-L-glutamate(1-) ⇌ L-glutamate + D-4-hydroxy-2-oxoglutarate  (intracellular)
   Genes: NECHADRAFT_58177 or NECHADRAFT_80162
   KEGG R05052

18. D-Aspartate:2-oxoglutarate aminotransferase, EC 2.6.1.21
   4-hydroxy-L-glutamate(1-) + oxaloacetate ⇌ D-4-hydroxy-2-oxoglutarate + D-aspartate(1-)  (intracellular)
   Genes: NECHADRAFT_58177 or NECHADRAFT_80162
   KEGG R05053

19. ATP:L-glutamate 5-phosphotransferase, EC 2.7.2.11
   ATP + L-glutamate ⇌ L-gamma-glutamyl phosphate(2-) + ADP  (intracellular)
   Genes: NECHADRAFT_92807
   KEGG R00239

20. L-glutamate-5-semialdehyde:NADP+ 5-oxidoreductase (phosphorylating), EC 1.2.1.41
   H(+) + L-gamma-glutamyl phosphate(2-) + NADPH ⇌ L-glutamic 5-semialdehyde zwitterion + NADP(+) + phosphate  (intracellular)
   Genes: NECHADRAFT_61256
   KEGG R03313

21. L-Proline:NADP+ 5-oxidoreductase, EC 1.5.1.2
   2 H(+) + (S)-1-pyrroline-5-carboxylate + NADPH ⇌ L-proline + NADP(+)  (intracellular)
   Genes: NECHADRAFT_60376 or NECHADRAFT_61540 or NECHADRAFT_90589 or NECHADRAFT_94981 or NECHADRAFT_98403
   KEGG R01251

22. trans-4-Hydroxy-L-proline:NADP+ 5-oxidoreductase, EC 1.5.1.12, 1.5.1.2
   H(+) + H(+) + NADPH + 1-pyrroline-3-hydroxy-5-carboxylate ⇌ NADP(+) + trans-4-hydroxy-L-proline zwitterion  (intracellular)
   Genes: NECHADRAFT_60376 or NECHADRAFT_61540 or NECHADRAFT_90589 or NECHADRAFT_94981 or NECHADRAFT_98403
   KEGG R03293

23. L-Proline,2-oxoglutarate:oxygen oxidoreductase (4-hydroxylating), EC 1.14.11.-, 1.14.11.2, 1.14.11.29
   CO(2) + succinate(2-) + trans-4-hydroxy-L-proline zwitterion ⇌ L-proline + 2-oxoglutarate + dioxygen  (intracellular)
   Genes: NECHADRAFT_71135
   KEGG R01252

24. N-Acetylputrescine:oxygen oxidoreductase(deaminating)(flavin-containing), EC 1.4.3.4
   H(+) + NH4(+) + 4-acetamidobutanal + hydrogen peroxide ⇌ H(+) + N-acetylputrescinium + H2O + dioxygen  (intracellular)
   Genes: NECHADRAFT_41234 or NECHADRAFT_88150
   KEGG R04025

25. L-Proline:NAD+ 5-oxidoreductase, EC 1.5.1.2, 1.5.99.8
   H(+) + H(+) + NADH(2-) + (S)-1-pyrroline-5-carboxylate ⇌ L-proline + NAD(+)  (intracellular)
   Genes: NECHADRAFT_60376 or NECHADRAFT_61540 or NECHADRAFT_90589 or NECHADRAFT_94981 or NECHADRAFT_98403
   KEGG R01248

26. trans-4-Hydroxy-L-proline:NAD+ 5-oxidoreductase, EC 1.5.1.12, 1.5.1.2
   H(+) + H(+) + NADH(2-) + 1-pyrroline-3-hydroxy-5-carboxylate ⇌ NAD(+) + trans-4-hydroxy-L-proline zwitterion  (intracellular)
   Genes: NECHADRAFT_60376 or NECHADRAFT_61540 or NECHADRAFT_90589 or NECHADRAFT_94981 or NECHADRAFT_98403
   KEGG R03291

27. trans-4-Hydroxy-L-proline:(acceptor) oxidoreductase, EC 1.5.-.-, 1.5.1.12, 1.5.99.8
   H(+) + FADH2 + 1-pyrroline-3-hydroxy-5-carboxylate ⇌ trans-4-hydroxy-L-proline zwitterion + FAD  (intracellular)
   Genes: NECHADRAFT_60376 or NECHADRAFT_61540 or NECHADRAFT_90589 or NECHADRAFT_94981 or NECHADRAFT_98403
   KEGG R03295

28. L-1-Pyrroline-3-hydroxy-5-carboxylate:NAD+ oxidoreductase, EC 1.5.1.-, 1.5.1.12
   2 H2O + NAD(+) + 1-pyrroline-3-hydroxy-5-carboxylate ⇌ H(+) + NADH(2-) + 4-hydroxy-L-glutamate(1-)  (intracellular)
   Genes: NECHADRAFT_75603 or NECHADRAFT_98405 or NECHADRAFT_98739
   KEGG R04444

29. L-1-Pyrroline-3-hydroxy-5-carboxylate:NADP+ oxidoreductase, EC 1.5.1.12
   2 H2O + NADP(+) + 1-pyrroline-3-hydroxy-5-carboxylate ⇌ H(+) + 4-hydroxy-L-glutamate(1-) + NADPH  (intracellular)
   Genes: NECHADRAFT_75603 or NECHADRAFT_98405 or NECHADRAFT_98739
   KEGG R04445

30. L-erythro-4-Hydroxyglutamate:NAD+ oxidoreductase, EC 1.5.1.12, 1.5.99.8
   H2O + L-4-hydroxyglutamate semialdehyde + NAD(+) ⇌ 2 H(+) + NADH(2-) + 4-hydroxy-L-glutamate(1-)  (intracellular)
   Genes: NECHADRAFT_75603 or NECHADRAFT_98405 or NECHADRAFT_98739
   KEGG R05051

31. 4-aminobutanal:NAD+ 1-oxidoreductase, EC 1.2.1.-, 1.2.1.19, 1.2.1.3
   H2O + 4-ammoniobutanal + NAD(+) ⇌ 2 H(+) + NADH(2-) + 4-aminobutanoate  (intracellular)
   Genes: NECHADRAFT_65782
   KEGG R02549

32. 4-Aminobutyraldehyde:NAD+ oxidoreductase, EC 1.2.1.3
   H2O + 4-ammoniobutanal + NADP(+) ⇌ 2 H(+) + 4-aminobutanoate + NADPH  (intracellular)
   Genes: NECHADRAFT_65782
   KEGG R01986

33. N4-Acetylaminobutanal:NAD+ oxidoreductase, EC 1.2.1.3
   2 H(+) + NADH(2-) + 4-acetamidobutanoate ⇌ 4-acetamidobutanal + H2O + NAD(+)  (intracellular)
   Genes: NECHADRAFT_65782
   KEGG R05050

34. L-proline:(acceptor) oxidoreductase, EC 1.5.99.8
   H(+) + AH2 + (S)-1-pyrroline-5-carboxylate ⇌ L-proline + an oxidized electron acceptor  (intracellular)
   Genes: NECHADRAFT_60376 or NECHADRAFT_61540 or NECHADRAFT_90589 or NECHADRAFT_94981 or NECHADRAFT_98403
   KEGG R01253

35. L-Glutamine amidohydrolase, EC 1.4.1.13, 1.4.7.1, 3.5.1.2, 3.5.1.38, 4.3.3.6, 6.3.5.4, 6.3.5.5
   H2O + L-glutamine zwitterion ⇌ NH4(+) + L-glutamate  (intracellular)
   Genes: NECHADRAFT_104591 or NECHADRAFT_37029 or NECHADRAFT_61028
   KEGG R00256

36. Urea amidohydrolase, EC 3.5.1.5
   2 H(+) + urea + H2O ⇌ CO(2) + 2 NH4(+)  (intracellular)
   Genes: NECHADRAFT_65875
   KEGG R00131

37. S-adenosyl-L-methionine carboxy-lyase [(5-deoxy-5-adenosyl)(3-aminopropyl)methylsulfonium-forming], EC 4.1.1.50
   H(+) + S-adenosyl-L-methionine ⇌ CO(2) + S-adenosylmethioninaminium  (intracellular)
   Genes: NECHADRAFT_46268
   KEGG R00178

38. S-adenosylmethioninamine:putrescine 3-aminopropyltransferase, EC 2.5.1.16
   H(+) + spermidine(3+) + 5'-S-methyl-5'-thioadenosine ⇌ putrescine + S-adenosylmethioninaminium  (intracellular)
   Genes: NECHADRAFT_40897
   KEGG R01920

39. S-adenosylmethioninamine:spermidine 3-aminopropyltransferase, EC 2.5.1.16, 2.5.1.22
   H(+) + 5'-S-methyl-5'-thioadenosine + spermine(4+) ⇌ spermidine(3+) + S-adenosylmethioninaminium  (intracellular)
   Genes: NECHADRAFT_40897
   KEGG R02869

40. Agmatine amidinohydrolase, EC 3.5.3.11
   H2O + agmatinium(2+) ⇌ urea + putrescine  (intracellular)
   Genes: NECHADRAFT_104385 or NECHADRAFT_46783
   KEGG R01157

41. L-ornithine carboxy-lyase (putrescine-forming), EC 4.1.1.17
   H(+) + L-ornithinium(1+) ⇌ putrescine + CO(2)  (intracellular)
   Genes: NECHADRAFT_63797
   KEGG R00670

42. 4-Guanidinobutanamide amidohydrolase, EC 3.5.1.4
   H2O + 4-guanidiniumylbutanamide(1+) ⇌ 4-guanidinobutanoic acid zwitterion + NH4(+)  (intracellular)
   Genes: NECHADRAFT_30636 or NECHADRAFT_49457 or NECHADRAFT_50163 or NECHADRAFT_70883 or NECHADRAFT_75861
   KEGG R03180

43. Agmatine iminohydrolase, EC 3.5.3.12
   H2O + agmatinium(2+) ⇌ N-carbamoylputrescinium(1+) + NH4(+)  (intracellular)
   Genes: NECHADRAFT_87513 or NECHADRAFT_99457
   KEGG R01416

44. N-acetyl-L-citrulline amidohydrolase, EC 3.5.1.16, 3.5.1.-
   H2O + N-acetyl-L-citrullinate ⇌ L-citrulline zwitterion + acetate  (intracellular)
   Genes: NECHADRAFT_45632
   KEGG R09107

45. ATP:N-acetyl-L-glutamate 5-phosphotransferase, EC 2.7.2.8
   ATP + N-acetyl-L-glutamate(2-) ⇌ N-acetyl-L-gamma-glutamyl phosphate(3-) + ADP  (intracellular)
   Genes: NECHADRAFT_103816 or NECHADRAFT_41166
   KEGG R02649

Subsystem: Arginine and proline metabolism